Target: Stxbp4
Organism: Mus musculus (translated from human by orthology)
Identifier: Q9WV89
Protein name: Syntaxin-binding protein 4

Regulation collected from pathway and interaction resources:
1. Akt1 (RAC-alpha serine/threonine-protein kinase) acts on Stxbp4 [ACSN, REACH; PMID 15753124, 17276404]
2. Akt3 (RAC-gamma serine/threonine-protein kinase) acts on Stxbp4 [ACSN, RLIMS-P; PMID 15753124]
3. Atm (Serine-protein kinase ATM) acts on Stxbp4 [SPIKE; PMID 17525332]
4. Ar (Androgen receptor) regulates transcription of Stxbp4 [HTRIdb; PMID 20610535]
5. E2f4 (Transcription factor E2F4) regulates transcription of Stxbp4 [HTRIdb; PMID 17531812]
6. Foxp3 (Forkhead box protein P3) regulates transcription of Stxbp4 [HTRIdb; PMID 20554955]
7. Phosphorylation at Ser99 by Akt2 [PhosphoSite]
8. Binding partners, no direction known: Atn1 [HPRD, SPIKE; PMID 16713569]